alpha-tomatine degradation in Minicystis rosea
Subsystem of Minicystis-rosea (paromita98/RECONSTRUCTION-OF-GENOME-SCALE-METABOLIC-MODEL), a genome-scale metabolic model of Minicystis rosea. It holds 15 reactions and 1 gene.

1. cellobiose glucohydrolase, EC 3.2.1.21
   H2O + CELB => 2 beta-D-Glucose  (cytosol)
   Genes: NZ_CP016211_1_3885869_3887206

2. cellobiose glucohydrolase, EC 3.2.1.21
   H2O + CELB => 2 D-Glucose  (cytosol)
   Genes: NZ_CP016211_1_3885869_3887206

3. beta-glucosidase (methyl-alpha-D-glucoside), EC 3.2.1.21
   H2O + alpha-Methyl-D-glucoside <=> D-Glucose + Methanol  (cytosol)
   Genes: NZ_CP016211_1_3885869_3887206

4. beta-glucosidase, EC 3.2.1.21
   H2O + beta-Methylglucoside <=> D-Glucose + Methanol  (cytosol)
   Genes: NZ_CP016211_1_3885869_3887206

5. beta-D-Glucosyl-2-coumarinate glucohydrolase, EC 3.2.1.21
   H2O + beta-D-Glucosyl-2-coumarinate => D-Glucose + 2-Coumarinate  (cytosol)
   Genes: NZ_CP016211_1_3885869_3887206

6. D-Glucoside glucohydrolase, EC 3.2.1.21
   H2O + D-Glucoside => D-Glucose + ROH  (cytosol)
   Genes: NZ_CP016211_1_3885869_3887206

7. Cyanoglycoside glucohydrolase, EC 3.2.1.21
   H2O + Cyanoglycoside => D-Glucose + Cyanohydrin  (cytosol)
   Genes: NZ_CP016211_1_3885869_3887206

8. cellobiose glucohydrolase, EC 3.2.1.21
   H2O + beta-Cellobiose => 2 beta-D-Glucose  (cytosol)
   Genes: NZ_CP016211_1_3885869_3887206

9. cellobiose glucohydrolase, EC 3.2.1.21
   H2O + alpha-Cellobiose => 2 ALPHA-D-GLUCOSE  (cytosol)
   Genes: NZ_CP016211_1_3885869_3887206

10. Cyanoglycoside glucohydrolase, EC 3.2.1.21
   H2O + Cyanoglycoside => beta-D-Glucose + Cyanohydrin  (cytosol)
   Genes: NZ_CP016211_1_3885869_3887206

11. Cyanoglycoside glucohydrolase, EC 3.2.1.21
   H2O + Cyanoglycoside => Cyanohydrin + ALPHA-D-GLUCOSE  (cytosol)
   Genes: NZ_CP016211_1_3885869_3887206

12. beta-D-Glucosyl-2-coumarinate glucohydrolase, EC 3.2.1.21
   H2O + beta-D-Glucosyl-2-coumarinate => beta-D-Glucose + 2-Coumarinate  (cytosol)
   Genes: NZ_CP016211_1_3885869_3887206

13. beta-D-Glucosyl-2-coumarinate glucohydrolase, EC 3.2.1.21
   H2O + beta-D-Glucosyl-2-coumarinate => 2-Coumarinate + ALPHA-D-GLUCOSE  (cytosol)
   Genes: NZ_CP016211_1_3885869_3887206

14. 1,4-beta-D-Glucan glucohydrolase, EC 3.2.1.21
   H2O + Cellulose => beta-D-Glucose  (cytosol)
   Genes: NZ_CP016211_1_3885869_3887206

15. Extracellular cellulose degradation, EC 3.2.1.21
   499 H2O + Cellulose-e0 => 500 D-Glucose  (extracellular space)
   Genes: NZ_CP016211_1_3885869_3887206